Organism: Zea mays

Receptors in cell-cell communication lists:
- A0A3L6FJI7: listed by PlantPhoneDB; from orthologs
- A1YBM1: listed by PlantPhoneDB; from orthologs
- LOC100037794: listed by PlantPhoneDB; from orthologs

Ligand: A0A317Y887